# Nutrient uptake > nitrogen assimilation > nitrate uptake system

Organism: Oryza alta
Source: MapMan bin assignment (PLAZA 5.0)

Nutrient uptake > nitrogen assimilation > nitrate uptake system > nitrate transceptor (NRT1.1) (6):
- GWHGAZTO000003
- GWHGAZTO009721
- GWHGAZTO021660
- GWHGAZTO046747
- GWHGAZTO062016
- GWHGAZTO093605

Nutrient uptake > nitrogen assimilation > nitrate uptake system > signalling factor (NRG2) (2):
GWHGAZTO062098, GWHGAZTO009831

Nutrient uptake > nitrogen assimilation > nitrate uptake system > nitrate-CPK-NLP signalling network (1):
GWHGAZTO040420

Nutrient uptake > nitrogen assimilation > nitrate uptake system > nitrate transporter (NRT2) (7):
- GWHGAZTO004613
- GWHGAZTO016216
- GWHGAZTO016223
- GWHGAZTO055652
- GWHGAZTO056976
- GWHGAZTO067995
- GWHGAZTO067996

Nutrient uptake > nitrogen assimilation > nitrate uptake system > regulatory factor (NRT3) (4):
GWHGAZTO019337, GWHGAZTO030120, GWHGAZTO070965, GWHGAZTO079804

Identifier: 25.1.2
Parent bin: Nutrient uptake > nitrogen assimilation
Child terms with annotated genes: Nutrient uptake > nitrogen assimilation > nitrate uptake system > nitrate transceptor (NRT1.1) (6); Nutrient uptake > nitrogen assimilation > nitrate uptake system > signalling factor (NRG2) (2); Nutrient uptake > nitrogen assimilation > nitrate uptake system > nitrate-CPK-NLP signalling network (1); Nutrient uptake > nitrogen assimilation > nitrate uptake system > nitrate transporter (NRT2) (7); Nutrient uptake > nitrogen assimilation > nitrate uptake system > regulatory factor (NRT3) (4)
